Organism: Mus musculus
Source: Rat Genome Database disease ontology annotations
Evidence codes: ISO sequence orthology

Genes annotated directly (1):
- Pik3r1 (phosphoinositide-3-kinase regulatory subunit 1): ISO from OMIM; ISO from ClinVar PMID:10768093

Disease: agammaglobulinemia 7
An agammaglobulinemia that has material basis in homozygous mutation in the PIK3R1 gene on chromosome 5q13.
Identifier: DOID:0081139
Synonyms: Agammaglobulinemia 7, Autosomal Recessive; AGAMMAGLOBULINEMIA, AUTOSOMAL RECESSIVE, DUE TO PIK3R1 DEFECT; AGM7
Parent terms: is a autosomal recessive disease; is a agammaglobulinemia
